D-alanine biosynthesis in Streptomyces caelestis

Class: Amino-acid biosynthesis. Proteins placed by automatic annotation (unreviewed entries).

Sub-pathway: D-alanine from L-alanine
Step 1 of 1: alanine racemase (EC 5.1.1.1). Genes: ADK41_19535 (A0A0M9X8D2), HDA41_004938 (A0A7W9H824)
  L-alanine = D-alanine [RHEA:20249]
